Riboflavin biosynthesis in Amantichitinum ursilacus

Class: Cofactor biosynthesis. Proteins placed by automatic annotation (unreviewed entries).

Sub-pathway: 2-hydroxy-3-oxobutyl phosphate from D-ribulose 5-phosphate
Step 1 of 1: 3,4-dihydroxy-2-butanone-4-phosphate synthase (EC 4.1.99.12). Genes: ribB (WG78_13750, A0A0N0XIB9), ribBA_1 (WG78_10370, A0A0N1JSQ6)
  D-ribulose 5-phosphate = (2S)-2-hydroxy-3-oxobutyl phosphate + formate + H(+) [RHEA:18457]

Sub-pathway: 5-amino-6-(D-ribitylamino)uracil from GTP
Step 1 of 4: GTP cyclohydrolase II (EC 3.5.4.25). Genes: ribBA_2 (WG78_11235, A0A0N1JSV7)
  GTP + 4 H2O = 2,5-diamino-6-hydroxy-4-(5-phosphoribosylamino)-pyrimidine + formate + 2 phosphate + 3 H(+) [RHEA:23704]
Step 2 of 4: diaminohydroxyphosphoribosylaminopyrimidine deaminase (EC 3.5.4.26); 5-amino-6-(5-phosphoribosylamino)uracil reductase (EC 1.1.1.193). Genes: ribD (WG78_10355, A0A0N0GNI4)
  2,5-diamino-6-hydroxy-4-(5-phosphoribosylamino)-pyrimidine + H2O + H(+) = 5-amino-6-(5-phospho-D-ribosylamino)uracil + NH4(+) [RHEA:21868]
  5-amino-6-(5-phospho-D-ribitylamino)uracil + NADP(+) = 5-amino-6-(5-phospho-D-ribosylamino)uracil + NADPH + H(+) [RHEA:17845]

Sub-pathway: riboflavin from 2-hydroxy-3-oxobutyl phosphate and 5-amino-6-(D-ribitylamino)uracil
Step 1 of 2: 6,7-dimethyl-8-ribityllumazine synthase (EC 2.5.1.78). Genes: ribH (WG78_10375, A0A0N0XL10)
  (2S)-2-hydroxy-3-oxobutyl phosphate + 5-amino-6-(D-ribitylamino)uracil = 6,7-dimethyl-8-(1-D-ribityl)lumazine + phosphate + 2 H2O + H(+) [RHEA:26152]
